Path2Models BMID000000141553: Aminoacyl-tRNA biosynthesis
Organism: Thioalkalivibrio sp. (strain K90mix)
26 reactions and 51 genes.
The model assigns no subsystems; reactions are grouped by the KEGG pathway of their KEGG reaction, so a group may be only a fragment of its pathway. Arrows are two-way because the pipeline did not curate directions.

1. 10-Formyltetrahydrofolate:L-methionyl-tRNA N-formyltransferase (MNXR55425_i), EC 2.1.2.9
   (6S)-5,6,7,8-tetrahydrofolate + N-formylmethionyl-tRNA(fMet) <-> 10-formyltetrahydrofolate(2-) + Met-tRNA(Met)  (intracellular)
   Genes: TK90_2272

2. L-Methionine:tRNAMet ligase (AMP-forming) (MNXR48613_i), EC 6.1.1.10
   H(+) + diphosphate(3-) + AMP + Met-tRNA(Met) <-> ATP + L-methionine zwitterion + tRNA(Met)  (intracellular)
   Genes: TK90_1787 or MetaCyc_GH8D_1831_MONOMER

3. L-Cysteine:tRNA(Cys) ligase (AMP-forming) (MNXR55176_i), EC 6.1.1.16
   H(+) + ATP + L-cysteine zwitterion + tRNA(Cys) <-> diphosphate(3-) + AMP + L-cysteinyl-tRNA(Cys)  (intracellular)
   Genes: TK90_0676 or MetaCyc_GH8D_696_MONOMER

4. L-glutamate:tRNA(Glu) ligase (AMP-forming) (MNXR48752_i), EC 6.1.1.17, 6.1.1.24
   ATP + L-glutamate + tRNA(Glu) <-> diphosphate(3-) + AMP + L-glutamyl-tRNA(Glu)  (intracellular)
   Genes: TK90_0814 or TK90_1916 or MetaCyc_GH8D_838_MONOMER or MetaCyc_GH8D_1961_MONOMER or MetaCyc_GH8D_877_MONOMER

5. Glu-tRNA(Gln):L-glutamine amido-ligase(ADP-forming) (MNXR59559_i), EC 6.3.5.7
   H2O + ATP + L-glutamine zwitterion + L-glutamyl-tRNA(Glu) <-> 2 H(+) + ADP + L-glutamate + Gln-tRNA(Gln) + phosphate  (intracellular)
   Genes: TK90_0331 or TK90_0332 or TK90_0333 or MetaCyc_GH8D_333_MONOMER or MetaCyc_GH8D_335_MONOMER

6. L-Glutamine:tRNA(Gln) ligase (AMP-forming) (MNXR35885_i), EC 6.1.1.18
   H(+) + diphosphate(3-) + AMP + Gln-tRNA(Gln) <-> ATP + L-glutamine zwitterion + tRNA(Gln)  (intracellular)

7. Asp-tRNA(Asn):L-glutamine amido-ligase (ADP-forming) (MNXR36000_i), EC 6.3.5.6
   H2O + ATP + L-glutamine zwitterion + L-aspartyl-tRNA(Asn) <-> 2 H(+) + ADP + L-glutamate + Asn-tRNA(Asn) + phosphate  (intracellular)
   Genes: TK90_0331 or TK90_0332 or TK90_0333 or MetaCyc_GH8D_333_MONOMER or MetaCyc_GH8D_335_MONOMER

8. L-Asparagine:tRNA(Asn) ligase (AMP-forming) (MNXR48605_i), EC 6.1.1.22
   H(+) + diphosphate(3-) + AMP + Asn-tRNA(Asn) <-> L-asparagine zwitterion + ATP + tRNA(Asn)  (intracellular)

9. L-Aspartate:tRNAAsp ligase (AMP-forming) (MNXR48604_i), EC 6.1.1.-, 6.1.1.23
   ATP + L-aspartate(1-) + tRNA(Asn) <-> diphosphate(3-) + AMP + L-aspartyl-tRNA(Asn)  (intracellular)

10. L-Aspartate:tRNA(Asp) ligase (AMP-forming) (MNXR55086_i), EC 6.1.1.12, 6.1.1.23
   ATP + L-aspartate(1-) + tRNA(Asp) <-> diphosphate(3-) + AMP + L-aspartyl-tRNA(Asn)  (intracellular)
   Genes: TK90_0514 or MetaCyc_GH8D_525_MONOMER

11. L-Isoleucine:tRNA(Ile) ligase (AMP-forming) (MNXR48610_i), EC 6.1.1.5
   H(+) + diphosphate(3-) + AMP + L-isoleucyl-tRNA(Ile) <-> L-isoleucine zwitterion + ATP + tRNA(Ile)  (intracellular)
   Genes: TK90_2556 or MetaCyc_GH8D_2612_MONOMER

12. L-Histidine:tRNA(His) ligase (AMP-forming) (MNXR48609_i), EC 6.1.1.21
   H(+) + diphosphate(3-) + AMP + L-histidyl-tRNA(His) <-> L-histidine zwitterion + ATP + tRNA(His)  (intracellular)
   Genes: TK90_0735 or MetaCyc_GH8D_758_MONOMER

13. L-Phenylalanine:tRNA(Ala) ligase (AMP-forming) (MNXR48614_i), EC 6.1.1.20
   H(+) + diphosphate(3-) + AMP + L-phenylalanyl-tRNA(Phe) <-> ATP + tRNA(Phe) + L-phenylalanine  (intracellular)
   Genes: TK90_0916 or TK90_0917 or MetaCyc_GH8D_943_MONOMER or MetaCyc_GH8D_942_MONOMER

14. L-Arginine:tRNA(Arg) ligase (AMP-forming) (MNXR48603_i), EC 6.1.1.19
   2 H(+) + diphosphate(3-) + AMP + Arg-tRNA(Arg) <-> ATP + L-argininium(1+) + tRNA(Arg)  (intracellular)
   Genes: TK90_0247 or MetaCyc_GH8D_248_MONOMER

15. glycine:tRNA(Gly) ligase (AMP-forming) (MNXR48608_i), EC 6.1.1.14
   H(+) + diphosphate(3-) + AMP + glycyl-tRNA(Gly) <-> glycine + ATP + tRNA(Gly)  (intracellular)
   Genes: TK90_2574 or TK90_2575 or MetaCyc_GH8D_2630_MONOMER or MetaCyc_GH8D_2631_MONOMER

16. L-Serine:tRNA(Ser) ligase (AMP-forming) (MNXR48615_i), EC 6.1.1.11
   H(+) + diphosphate(3-) + AMP + L-seryl-tRNA(Ser) <-> ATP + L-serine + tRNA(Ser)  (intracellular)
   Genes: TK90_0886 or MetaCyc_GH8D_912_MONOMER

17. L-serine:tRNASec ligase (AMP-forming) (MNXR60695_i), EC 6.1.1.11
   H(+) + ATP + L-serine + tRNA(Sec) <-> diphosphate(3-) + AMP + L-seryl-tRNA(Sec)  (intracellular)
   Genes: TK90_0886 or MetaCyc_GH8D_912_MONOMER

18. L-Valine:tRNAVal ligase (AMP-forming) (MNXR50045_i), EC 6.1.1.9
   H(+) + diphosphate(3-) + AMP + L-valyl-tRNA(Val) <-> L-valine zwitterion + ATP + tRNA(Val)  (intracellular)
   Genes: TK90_0484 or MetaCyc_GH8D_495_MONOMER

19. L-Alanine:tRNA(Ala) ligase (AMP-forming) (MNXR39686_i), EC 6.1.1.7
   H(+) + diphosphate(3-) + AMP + Ala-tRNA(Ala) <-> ATP + L-alanine zwitterion + tRNA(Ala)  (intracellular)
   Genes: TK90_1614 or MetaCyc_GH8D_1658_MONOMER

20. L-Lysine:tRNALys ligase (AMP-forming) (MNXR55679_i), EC 6.1.1.6
   H(+) + ATP + L-lysinium(1+) + MNXM95609 <-> diphosphate(3-) + AMP + L-lysyl-tRNA(Lys)  (intracellular)
   Genes: TK90_0466 or TK90_0983 or MetaCyc_GH8D_1011_MONOMER or MetaCyc_GH8D_477_MONOMER

21. L-Leucine:tRNA(Leu) ligase (AMP-forming) (MNXR48611_i), EC 6.1.1.4
   H(+) + diphosphate(3-) + AMP + Leu-tRNA(Leu) <-> L-leucine zwitterion + ATP + tRNA(Leu)  (intracellular)
   Genes: TK90_2132 or MetaCyc_GH8D_2179_MONOMER

22. L-Threonine:tRNA(Thr) ligase (AMP-forming) (MNXR48616_i), EC 6.1.1.3
   H(+) + diphosphate(3-) + AMP + L-threonyl-tRNA(Thr) <-> L-threonine zwitterion + ATP + tRNA(Thr)  (intracellular)
   Genes: TK90_0912 or MetaCyc_GH8D_938_MONOMER

23. L-Tryptophan -tRNA(Trp) ligase (AMP-forming) (MNXR48617_i), EC 6.1.1.2
   H(+) + diphosphate(3-) + AMP + L-tryptophyl-tRNA(Trp) <-> ATP + tRNA(Trp) + L-tryptophan zwitterion  (intracellular)
   Genes: TK90_1726 or MetaCyc_GH8D_1770_MONOMER

24. L-Tyrosine:tRNA(Tyr) ligase (AMP-forming) (MNXR39679_i), EC 6.1.1.1
   H(+) + diphosphate(3-) + AMP + L-tyrosyl-tRNA(Tyr) <-> ATP + L-tyrosine zwitterion + tRNA(Tyr)  (intracellular)
   Genes: TK90_0405 or MetaCyc_GH8D_411_MONOMER

25. L-proline:tRNA(Pro) ligase (AMP-forming) (MNXR39691_i), EC 6.1.1.15
   H(+) + diphosphate(3-) + AMP + L-prolyl-tRNA(Pro) <-> L-proline + ATP + tRNA(Pro)  (intracellular)
   Genes: TK90_0503 or MetaCyc_GH8D_514_MONOMER

26. L-Glutamate:tRNA(Gln) ligase (AMP-forming) (MNXR59509_i), EC 6.1.1.24
   H(+) + ATP + tRNA(Gln) + L-glutamate <-> diphosphate(3-) + AMP + L-glutamyl-tRNA(Glu)  (intracellular)
   Genes: MetaCyc_GH8D_838_MONOMER

Genes: TK90_2272, TK90_0814, TK90_1916, MetaCyc_GH8D_838_MONOMER, MetaCyc_GH8D_1961_MONOMER, MetaCyc_GH8D_877_MONOMER, TK90_2556, MetaCyc_GH8D_2612_MONOMER, TK90_0735, MetaCyc_GH8D_758_MONOMER, TK90_0916, TK90_0917, MetaCyc_GH8D_943_MONOMER, MetaCyc_GH8D_942_MONOMER, TK90_0247, MetaCyc_GH8D_248_MONOMER, TK90_0676, MetaCyc_GH8D_696_MONOMER, TK90_2574, TK90_2575, MetaCyc_GH8D_2630_MONOMER, MetaCyc_GH8D_2631_MONOMER, TK90_0514, MetaCyc_GH8D_525_MONOMER, TK90_0886, MetaCyc_GH8D_912_MONOMER, TK90_1787, MetaCyc_GH8D_1831_MONOMER, TK90_0484, MetaCyc_GH8D_495_MONOMER, TK90_1614, MetaCyc_GH8D_1658_MONOMER, TK90_0466, TK90_0983, MetaCyc_GH8D_1011_MONOMER, MetaCyc_GH8D_477_MONOMER, TK90_2132, MetaCyc_GH8D_2179_MONOMER, TK90_0912, MetaCyc_GH8D_938_MONOMER, TK90_1726, MetaCyc_GH8D_1770_MONOMER, TK90_0405, MetaCyc_GH8D_411_MONOMER, TK90_0503, MetaCyc_GH8D_514_MONOMER, TK90_0331, TK90_0332, TK90_0333, MetaCyc_GH8D_333_MONOMER, MetaCyc_GH8D_335_MONOMER